# Cobalamin transport and metabolism - Maioricimonas rarisocia
KEGG pathway mri04980
Organism: Maioricimonas rarisocia (Prokaryotes > Bacteria > Planctomycetota > Maioricimonas)
Projected from a reference pathway through KEGG orthologs, so not all of it need apply to this organism.
Class: Organismal Systems > Digestive system

## Interactions and regulation (reference wiring, genes placed by orthology)
- Key: -> activation, -| inhibition, => induced expression, =| repressed expression, --- binding, -+- dissociation, ..> indirect effect, -/- lost interaction, ... state change.
- Mal4_50760 [MMAB] -> Cob(II)alamin (binding/association)

## Genes
- Mal4_50760: Cob(I)yrinic acid a,c-diamide adenosyltransferase [K00798; EC 2.5.1.17]
- metH (Mal4_51150): Methionine synthase [K00548; EC 2.1.1.13]
